Phosphatidylethanolamine biosynthesis in Rohdeia mirabilis

Class: Phospholipid metabolism. Proteins placed by automatic annotation (unreviewed entries).

Other members. Genes: psd (Pla163_30070, A0A518D2Z9)
